L-arginine biosynthesis in Bacteroides acidifaciens

Class: Amino-acid biosynthesis. Proteins placed by automatic annotation (unreviewed entries).

Sub-pathway: N(2)-acetyl-L-ornithine from L-glutamate
Step 2 of 4: acetylglutamate kinase (EC 2.7.2.8). Genes: argB (E5356_00125, A0A3L8AC38)
  N-acetyl-L-glutamate + ATP = N-acetyl-L-glutamyl 5-phosphate + ADP [RHEA:14629]
Step 3 of 4: N-acetyl-gamma-glutamyl-phosphate reductase (EC 1.2.1.38). Genes: argC (E5356_09395, A0A4S2AQV2)
  N-acetyl-L-glutamate 5-semialdehyde + phosphate + NADP(+) = N-acetyl-L-glutamyl 5-phosphate + NADPH + H(+) [RHEA:21588]

Sub-pathway: carbamoyl phosphate from bicarbonate
Step 1 of 1: carbamoyl-phosphate synthase (glutamine-hydrolyzing) (EC 6.3.5.5). Genes: carA (E5356_02215, A0A4S2B2V8)
  hydrogencarbonate + L-glutamine + 2 ATP + H2O = carbamoyl phosphate + L-glutamate + 2 ADP + phosphate + 2 H(+) [RHEA:18633]
  L-glutamine + H2O = L-glutamate + NH4(+) [RHEA:15889]

Sub-pathway: L-arginine from L-ornithine and carbamoyl phosphate
Step 3 of 3: argininosuccinate lyase (EC 4.3.2.1). Genes: argH (E5356_06700, A0A3L8ADU8)
  2-(N(omega)-L-arginino)succinate = fumarate + L-arginine [RHEA:24020]

Not placed at a step:
Member: N-succinylornithine carbamoyltransferase (EC 2.1.3.11). Genes: argF' (E5356_06770, A0A4S2AYL8)
  N(2)-succinyl-L-ornithine + carbamoyl phosphate = N(2)-succinyl-L-citrulline + phosphate + H(+) [RHEA:25884]
Other members. Genes: argR (E5356_09380, A0A3L8A7V7), E5356_09390 (A0A4S2AQB4)
